# Tyrosine metabolism - Geobacter pickeringii
KEGG pathway gpi00350
Organism: Geobacter pickeringii (Prokaryotes > Bacteria > Thermodesulfobacteriota > Geobacter)
Genes are placed on KEGG's reference pathway by orthology. The organism may not use every step.
Class: Metabolism > Amino acid metabolism

## Reactions
  L-Tyrosine <=> 3-(4-Hydroxyphenyl)pyruvate. L-Tyrosine + 2-Oxoglutarate <=> 3-(4-Hydroxyphenyl)pyruvate + L-Glutamate (R00734, EC 2.6.1.1, 2.6.1.9). Catalysed by aspartate aminotransferase: GPICK_09910; histidinol-phosphate aminotransferase: GPICK_02220; aspartate aminotransferase: GPICK_05085.
  3,4-Dihydroxyphenylethyleneglycol <=> 3,4-Dihydroxymandelaldehyde. 3,4-Dihydroxyphenylethyleneglycol + NAD+ <=> 3,4-Dihydroxymandelaldehyde + NADH + H+ (R04880, EC 1.1.1.1). Catalysed by alcohol dehydrogenase: GPICK_04565.
